Organism: Allomeiothermus silvanus DSM 9946, genome GCF_000092125.1 (Deinococcota); 2 of 2 orthologous groups of one pathway present.

- AceA, Isocitrate lyase (COG2224; EC 4.1.3.1): MESIL_RS05105 (WP_013157498.1, 429 aa)
- AceB, Malate synthase (COG2225; EC 2.3.3.9): MESIL_RS07220 (WP_013157895.1, 521 aa)

Pathway or system: TCA cycle, glyoxylate bypass.
